Organism: Candidatus Accumulibacter aalborgensis. Proteins placed by automatic annotation (unreviewed entries).

Sub-pathway: D-ribose 5-phosphate from D-ribulose 5-phosphate (non-oxidative stage)
Step 1 of 1: ribose-5-phosphate isomerase (EC 5.3.1.6). Genes: rpiA (ACCAA_720009, A0A1A8XXT1)
  aldehydo-D-ribose 5-phosphate = D-ribulose 5-phosphate [RHEA:14657]

Pathway: pentose phosphate pathway (carbohydrate degradation) in Candidatus Accumulibacter aalborgensis.
